Disassembly of the destruction complex and recruitment of AXIN to the membrane

Organism: Bos taurus
Source: Reactome R-BTA-4641262; GO: canonical Wnt signaling pathway (GO:0060070)

Inferred computationally, by protein orthology, from the curated human pathway; names of forms and residue numbers follow that pathway's proteins.

Parent pathway: TCF dependent signaling in response to WNT

References, PMID: 10581160, 15459103, 17569865, 17318175, 10421629, 18234723, 14731402, 11336703, 22363759, 14551908, 16341017, 19619488, 19759537, 10647780, 15084453

Steps, following the curated links (steps without a link are placed after those that make their inputs):

Step 1: Beta-catenin is released from the destruction complex
Inputs: CTNNB1:AXIN:GSK3:CK1alpha:ub-APC:PP2A:AMER1 complex
Outputs: CTNNB1 + GSK3B:AXIN1 + PP2A + CSNK1A1 + AMER1 + K63polyUb-APC
Location: cytosol
Positive regulators: WNT:FZD:p10S/T-LRP5/6:DVL:AXIN:GSK3B [plasma membrane]
Where:
  CTNNB1:AXIN:GSK3:CK1alpha:ub-APC:PP2A:AMER1 complex = complex of CTNNB1, AXIN:GSK3:CK1alpha:ub-APC:PP2A:AMER1 complex
  AXIN:GSK3:CK1alpha:ub-APC:PP2A:AMER1 complex = complex of PP2A, CSNK1A1, AMER1, GSK3B, AXIN1, K63polyUb-APC
  PP2A = complex of PP2A regulatory subunit B56, PP2A-subunit A, PP2A-catalytic subunit C
  PP2A regulatory subunit B56 = any of PPP2R5A, PPP2R5B, PPP2R5D, PPP2R5C, PPP2R5E
  PP2A-subunit A = any of PPP2R1A, PPP2R1B
  PP2A-catalytic subunit C = any of PPP2CA, PPP2CB
  K63polyUb-APC: with ubiquitinylated lysine
  GSK3B:AXIN1 = complex of GSK3B, AXIN1
  WNT:FZD:p10S/T-LRP5/6:DVL:AXIN:GSK3B = complex of GSK3B:AXIN1, pp-DVL, canonical WNTs, canonical FZD receptors, p10S/T-LRP5/6
  pp-DVL = any of phospho-DVL1 {2 x phosphorylated residue}, pp-DVL2, phospho-DVL3
  pp-DVL2: with 2 x phosphorylated residue
  phospho-DVL3: with 2 x phosphorylated residue
  canonical WNTs = any of N4GlycoAsn-PalmS WNT1, N4GlycoAsn-PalmS WNT3A, N4GlycoAsn-PalmS WNT8A, N4GlycoAsn-PalmS WNT8B
  N4GlycoAsn-PalmS WNT1: with N4-glycosyl-L-asparagine, O-palmitoleyl-L-serine at 224
  N4GlycoAsn-PalmS WNT3A: with N4-glycosyl-L-asparagine, O-palmitoleyl-L-serine at 209
  N4GlycoAsn-PalmS WNT8A: with N4-glycosyl-L-asparagine, O-palmitoleyl-L-serine at 186
  N4GlycoAsn-PalmS WNT8B: with N4-glycosyl-L-asparagine, O-palmitoleyl-L-serine at 186
  canonical FZD receptors = any of FZD1, FZD2
  p10S/T-LRP5/6 = any of phospho-LRP5 {5 x O-phospho-L-serine, 5 x O-phospho-L-threonine}, phospho-LRP6 {O-phospho-L-serine at 1490, O-phospho-L-threonine at 1479, O-phospho-L-threonine at 1493, 3 x O-phospho-L-threonine, 4 x O-phospho-L-serine}
References, PMID: 19107203, 18339531, 17318175, 17569865, 21183076, 21183070, 21252990, 23256519, 10421629, 17529994
Followed by: step 2
Leads on, in another pathway, to: Beta-catenin translocates to the nucleus (in TCF dependent signaling in response to WNT)

Step 2: DVL recruits GSK3beta:AXIN1 to the receptor complex
Inputs: GSK3B:AXIN1 [cytosol] + WNT:FZD:LRP5/6:DVL [plasma membrane]
Outputs: WNT:FZD:LRP5/6:DVL:AXIN:GSK3B [plasma membrane]
Where:
  WNT:FZD:LRP5/6:DVL = complex of pp-DVL, WNT:FZD:LRP5/6
  WNT:FZD:LRP5/6 = complex of canonical WNTs, LRP5/6, canonical FZD receptors
  LRP5/6 = any of LRP6, LRP5
  WNT:FZD:LRP5/6:DVL:AXIN:GSK3B = complex of GSK3B:AXIN1, WNT:FZD:LRP5/6:DVL
References, PMID: 11336703, 18077588, 17569865, 17529994
Followed by: step 3

Step 3: Phosphorylation of LRP5/6 cytoplasmic domain by membrane-associated GSK3beta
Inputs: WNT:FZD:LRP5/6:DVL:AXIN:GSK3B [plasma membrane] + 5 ATP [cytosol]
Outputs: 5 ADP [cytosol] + WNT:FZD:p5S/T-LRP5/6:DVL:AXIN:GSK3B [plasma membrane]
Enzyme or catalyst: WNT:FZD:LRP5/6:DVL:AXIN:GSK3B [plasma membrane], protein serine/threonine kinase activity (active unit: GSK3B) (EC 2.7.11.-)
Where:
  WNT:FZD:p5S/T-LRP5/6:DVL:AXIN:GSK3B = complex of GSK3B:AXIN1, pp-DVL, canonical WNTs, canonical FZD receptors, p5S/T-LRP5/6
  p5S/T-LRP5/6 = any of phospho-LRP5 {3 x O-phospho-L-serine, 2 x O-phospho-L-threonine}, phospho-LRP6 {O-phospho-L-serine at 1490, 2 x O-phospho-L-serine, 2 x O-phospho-L-threonine}
References, PMID: 14731402, 18362152, 16341017, 15084453

Step 4: FRAT proteins bind GSK3beta
Inputs: FRAT1,2 + GSK3B
Outputs: FRAT1,2:GSK3beta
Location: cytosol
Where:
  FRAT1,2 = any of FRAT2, E1BNA0
  FRAT1,2:GSK3beta = complex of FRAT1,2, GSK3B
References, PMID: 19802005, 9034327, 10428961, 10481074, 11861647, 12554650, 16082208, 10684251, 15681612, 15073180, 11707456, 23074275, 9635432, 11738041

Step 5: WNT3A stimulates the caveolin-dependent internalization of FZD5:p-LRP6
Inputs: WNT3A:FZD5:p-LRP6:GSK3B:AXIN:CAV1 [plasma membrane]
Outputs: WNT3A:FZD5:p-LRP6:GSK3B:AXIN:CAV1 [early endosome membrane]
Where:
  WNT3A:FZD5:p-LRP6:GSK3B:AXIN:CAV1 = complex of FZD5, GSK3B:AXIN1, N4GlycoAsn-PalmS WNT3A, phospho-LRP6 {O-phospho-L-serine at 1490, O-phospho-L-threonine at 1479, O-phospho-L-threonine at 1493, 3 x O-phospho-L-threonine, 4 x O-phospho-L-serine}, CAV1
References, PMID: 18606139, 16890161

Members (30): AMER1, APC, AXIN1, CAV1, CSNK1A1, CTNNB1, DVL1, DVL2, DVL3, E1BNA0, FRAT2, FZD1, FZD2, FZD5, GSK3B, LRP5, LRP6, PPP2CA, PPP2CB, PPP2R1A, PPP2R1B, PPP2R5A, PPP2R5B, PPP2R5C, PPP2R5D, PPP2R5E, WNT1, WNT3A, WNT8A, WNT8B